Chromatin organisation > post-translational histone modification > histone acetylation > NuA4 histone acetyltransferase complex > Piccolo module > component EPL1
Manihot esculenta, MapMan bin assignment (MapMan store resource 540)

Identifier: 12.3.2.1.1.1
Parent bin: Chromatin organisation > post-translational histone modification > histone acetylation > NuA4 histone acetyltransferase complex > Piccolo module

Genes assigned to this bin (2):
- LOC110601672 (uncharacterized LOC110601672)
- LOC110610826 (uncharacterized LOC110610826)
